L-ascorbate biosynthesis in Solanum lycopersicum

Class: Cofactor biosynthesis. Proteins placed by automatic annotation (unreviewed entries).

Member: L-gulonolactone oxidase (EC 1.1.3.8). Genes: LOC101261840 (A0A3Q7HRZ4), LOC101256030 (A0A3Q7HXG2)
  L-gulono-1,4-lactone + O2 = L-ascorbate + H2O2 + H(+) [RHEA:32363]
Other members. Genes: gldh (Q8LP11)
